Organism: Nitrospirillum amazonense CBAmc, genome GCF_000730165.1 (Alphaproteobacteria); 1 of 5 orthologous groups of one pathway present.

- Apt, Adenine/guanine phosphoribosyltransferases (COG0503; EC 2.4.2.7): Y958_RS08590 (WP_040846319.1, 171 aa), Y958_RS13040 (WP_040845989.1, 162 aa)
  AMP + diphosphate = 5-phospho-alpha-D-ribose 1-diphosphate + adenine
Not found in this genome: DeoD (COG0813), XapA (COG0005), HptA (COG0634), Hpt1 (COG2236)

Pathway or system: Purine salvage.
